Menaquinone biosynthesis in Neisseria bacilliformis ATCC BAA-1200

Class: Quinol/quinone metabolism. Proteins placed by automatic annotation (unreviewed entries).

Sub-pathway: menaquinol from 1,4-dihydroxy-2-naphthoate
Step 2 of 2: demethylmenaquinone methyltransferase (EC 2.1.1.163); 2-methoxy-6-polyprenyl-1,4-benzoquinol methylase (EC 2.1.1.201). Genes: ubiE (HMPREF9123_1333, F2BCA5)
  a 2-demethylmenaquinol + S-adenosyl-L-methionine = a menaquinol + S-adenosyl-L-homocysteine + H(+) [RHEA:42640]
  a 2-methoxy-6-(all-trans-polyprenyl)benzene-1,4-diol + S-adenosyl-L-methionine = a 5-methoxy-2-methyl-3-(all-trans-polyprenyl)benzene-1,4-diol + S-adenosyl-L-homocysteine + H(+) [RHEA:28286]
